Polypeptide chain elongation in Runella aurantiaca

Class: Protein biosynthesis. Proteins placed by automatic annotation (unreviewed entries).

Other members. Genes: efp (DVG78_04685, A0A369IEN7)
